Organism: Pigmentiphaga litoralis. Proteins placed by automatic annotation (unreviewed entries).

Member: 3-hydroxyacyl-CoA dehydrogenase (EC 1.1.1.35). Genes: FHW18_001347 (A0A7Y9IS59), FHW18_002096 (A0A7Y9IU30), FHW18_002506 (A0A7Y9LNF1)
  a (3S)-3-hydroxyacyl-CoA + NAD(+) = a 3-oxoacyl-CoA + NADH + H(+) [RHEA:22432]

Pathway: fatty acid beta-oxidation (lipid metabolism) in Pigmentiphaga litoralis.
